L-valine degradation in Phoenix dactylifera

Class: Amino-acid degradation. Proteins placed by automatic annotation (unreviewed entries).

Member: 3-hydroxyisobutyrate dehydrogenase (EC 1.1.1.31). Genes: LOC103713826 (A0A8B7CGW2)
  3-hydroxy-2-methylpropanoate + NAD(+) = 2-methyl-3-oxopropanoate + NADH + H(+) [RHEA:17681]
